Organism: Entomomonas moraniae. Proteins placed by automatic annotation (unreviewed entries).

Member: enoyl-[acyl-carrier-protein] reductase (NADH) (EC 1.3.1.9). Genes: DM558_13455 (A0A451EPI2)
  a 2,3-saturated acyl-[ACP] + NAD(+) = a (2E)-enoyl-[ACP] + NADH + H(+) [RHEA:10240]
Member: 3-hydroxyacyl-[acyl-carrier-protein] dehydratase (EC 4.2.1.59); trans-2-decenoyl-[acyl-carrier-protein] isomerase (EC 5.3.3.14). Genes: fabA (DM558_07290, A0A3S9XDR8)
  a (3R)-hydroxyacyl-[ACP] = a (2E)-enoyl-[ACP] + H2O [RHEA:13097]
  (3R)-hydroxydecanoyl-[ACP] = (2E)-decenoyl-[ACP] + H2O [RHEA:41860]
  (2E)-decenoyl-[ACP] = (3Z)-decenoyl-[ACP] [RHEA:23568]
Member: 3-oxoacyl-[acyl-carrier-protein] reductase (EC 1.1.1.100). Genes: fabG (DM558_06955, A0A3S9XDR7)
  a (3R)-hydroxyacyl-[ACP] + NADP(+) = a 3-oxoacyl-[ACP] + NADPH + H(+) [RHEA:17397]
Member: beta-ketoacyl-[acyl-carrier-protein] synthase I (EC 2.3.1.41). Genes: DM558_07295 (A0A3S9XDT0)
  a fatty acyl-[ACP] + malonyl-[ACP] + H(+) = a 3-oxoacyl-[ACP] + holo-[ACP] + CO2 [RHEA:22836]
  (3Z)-decenoyl-[ACP] + malonyl-[ACP] + H(+) = 3-oxo-(5Z)-dodecenoyl-[ACP] + holo-[ACP] + CO2 [RHEA:54940]
Member: beta-ketoacyl-[acyl-carrier-protein] synthase I (EC 2.3.1.41); beta-ketoacyl-[acyl-carrier-protein] synthase II (EC 2.3.1.179). Genes: fabF (DM558_06945, A0A3Q9JIW4)
  a fatty acyl-[ACP] + malonyl-[ACP] + H(+) = a 3-oxoacyl-[ACP] + holo-[ACP] + CO2 [RHEA:22836]
  (9Z)-hexadecenoyl-[ACP] + malonyl-[ACP] + H(+) = 3-oxo-(11Z)-octadecenoyl-[ACP] + holo-[ACP] + CO2 [RHEA:55040]
Other members. Genes: DM558_08745 (A0A3Q9JLX5), DM558_05010 (A0A3Q9JLZ0), DM558_05025 (A0A3Q9JN08), DM558_04650 (A0A3S9XCH1), acpP (DM558_06950, A0A3S9XDX8)

Pathway: fatty acid biosynthesis (lipid metabolism) in Entomomonas moraniae.
